Organism: Acetomicrobium mobile DSM 13181. Proteins placed by automatic annotation (unreviewed entries).

Sub-pathway: dimethylallyl diphosphate from (2E)-4-hydroxy-3-methylbutenyl diphosphate
Step 1 of 1: 4-hydroxy-3-methylbut-2-enyl diphosphate reductase (EC 1.17.7.4). Genes: ispH (Anamo_0782, I4BVW6)
  dimethylallyl diphosphate + 2 oxidized [2Fe-2S]-[ferredoxin] + H2O = (2E)-4-hydroxy-3-methylbut-2-enyl diphosphate + 2 reduced [2Fe-2S]-[ferredoxin] + 2 H(+) [RHEA:24825]
  isopentenyl diphosphate + 2 oxidized [2Fe-2S]-[ferredoxin] + H2O = (2E)-4-hydroxy-3-methylbut-2-enyl diphosphate + 2 reduced [2Fe-2S]-[ferredoxin] + 2 H(+) [RHEA:24488]

Pathway: dimethylallyl diphosphate biosynthesis (isoprenoid biosynthesis) in Acetomicrobium mobile DSM 13181.
